3',5'-cyclic AMP degradation in Panthera leo

Class: Purine metabolism. Proteins placed by automatic annotation (unreviewed entries).

Sub-pathway: AMP from 3',5'-cyclic AMP
Step 1 of 1: 3',5'-cyclic-AMP phosphodiesterase (EC 3.1.4.53). Genes: PDE4C (A0A8C8W923), ENSPLOG00000001335.1 (A0A8C8WDL0), LOC122213954 (A0A8C8WJP2), PDE4D (A0A8C8WT05), PDE4B (A0A8C8WTA9)
  3',5'-cyclic AMP + H2O = AMP + H(+) [RHEA:25277]

Not placed at a step:
Other members. Genes: ENSPLOG00000016584.1 (A0A8C8XRY5)
